# Selenocompound metabolism - Fructilactobacillus carniphilus
KEGG pathway fcp00450
Organism: Fructilactobacillus carniphilus (Prokaryotes > Bacteria > Bacilli > Fructilactobacillus)
Derived from the reference map by orthology, which does not show that the pathway is active here.
Only part of this genome's gene assignments is listed here.
Class: Metabolism > Metabolism of other amino acids

[Reactions]
  L-Selenocystathionine => Selenohomocysteine. L-Selenocystathionine + H2O <=> Selenohomocysteine + Ammonia + Pyruvate (R04941, EC 4.4.1.13). Catalysed by cysteine-S-conjugate beta-lyase: M3M37_00995.
  L-Selenomethionine => Selenomethionyl-tRNA(Met). ATP + L-Selenomethionine + tRNA(Met) <=> AMP + Diphosphate + Selenomethionyl-tRNA(Met) (R04773, EC 6.1.1.10). Catalysed by methionyl-tRNA synthetase: metG (M3M37_04780).
  Selenite => Hydrogen selenide. Hydrogen selenide + 3 NADP+ + 3 H2O <=> Selenite + 3 NADPH + 5 H+ (R03596, EC 1.8.1.9). Catalysed by thioredoxin reductase (NADPH): trxB (M3M37_04185).
  Methylselenic acid => Methaneselenol. 2 NADPH + 2 H+ + Methylselenic acid <=> 2 NADP+ + 2 H2O + Methaneselenol (R09372, EC 1.8.1.9). Catalysed by thioredoxin reductase (NADPH): trxB.
